Poly-(R)-3-hydroxybutanoate biosynthesis in Marinobacterium marinum

Class: Biopolymer metabolism. Proteins placed by automatic annotation (unreviewed entries).

Other members. Genes: H1S06_05920 (A0A7W2ABB9)
